Pathway: Neuroactive ligand signaling - Marmota marmota marmota (Alpine marmot)
KEGG pathway mmma04082
Organism: Marmota marmota marmota (Alpine marmot) (Eukaryotes > Animals > Mammals > Rodents)
Derived from the reference map by orthology, which does not show that the pathway is active here.
Class: Environmental Information Processing > Signaling molecules and interaction

Neuroactive ligand signaling is a process where receptors and ligands on the cell membrane initiate intracellular signaling pathways. It plays a crucial role in the development of various brain disorders.

Interactions and regulation (reference wiring, genes placed by orthology)
- Key: -> activation, -| inhibition, => induced expression, =| repressed expression, --- binding, -+- dissociation, ..> indirect effect, -/- lost interaction, ... state change.
- L-Glutamate is linked to Grm1/Grm5, Grm2 group (Grm2, Grm3, Grm4, Grm6, Grm7, Grm8), Grin3b group (Grin3b, Grin1, Grin2a, Grin2b, Grin2c, Grin2d, 125610679 [GRIN3A]), Gria1 group (Gria1, Gria2, Gria3, Gria4), Grik1 group (Grik1, Grik2, Grik3, Grik4, Grik5) and Slc1a1 group (Slc1a1, Slc1a2, Slc1a3, Slc1a6, Slc1a7) (relation type not given)
- Grm1/Grm5 -> 107148216 [GNAQ]; Gnas/107137583 [GNAS]
- 107148216 [GNAQ] -> Plcb3 group (Plcb3, Plcb2, Plcb1, 107145524 [PLCB])
- Plcb3 group is linked to Prkca/Prkcb/Prkcg via Diacylglycerol
- Gnas/107137583 [GNAS] -> Adcy1 group (Adcy1, Adcy2, Adcy3, Adcy5, Adcy6, Adcy7, Adcy8, Adcy9, Adcy4)
- Adcy1 group is linked to Prkaca/Prkacb/107135580 [PKA] via 3',5'-Cyclic AMP
- Grm2 group -> Gnb5 group (Gnb5, Gnai2, Gnai1, Gnai3, Gnao1, Gnb1, Gnb2, Gnb3, Gng3, Gng4, Gng5, Gng7, Gngt2, Gng13, Gng2, Gng14, Gng12, Gnb4, Gng8, 107143532 [GNG5], 107141225 [GNG10], 107144757 [GNG10], 107149406 [GNG10], 107151942 [GNG10], 107134493 [GNGT1])
- Gnb5 group -| Adcy2 group (Adcy1, Adcy2, Adcy3, Adcy5, Adcy6, Adcy7, Adcy8, Adcy9, Adcy4, Gabrr3, Gabrr1, Gabrr2)
- Calcium cation/Sodium cation is linked to Grin3b group (relation type not given)
- Sodium cation is linked to Gria1 group (relation type not given)
- L-Adrenaline/L-Noradrenaline is linked to Adra1d/Adra1b/Adra1a, Adrb1/Adrb2, Adra2a/Adra2b/Adra2c and Slc6a2 (relation type not given)
- Adra1d/Adra1b/Adra1a -> Gna11/107148216 [GNAQ]
- Gna11/107148216 [GNAQ] -> Plcb3 group
- Adra2a/Adra2b/Adra2c -> Gnb5 group
- Gnb5 group -| Adcy1 group
- Adrb1/Adrb2 -> Gnas/107137583 [GNAS]
- L-Adrenaline/L-Noradrenaline is linked to Slc18a2/Slc18a1 (relation type not given)
- Sodium cation/Calcium cation is linked to Grik1 group (relation type not given)
- L-Glutamate is linked to Slc17a6/Slc17a8/Slc17a7 (relation type not given)
- Histamine is linked to Hrh1, Hrh2 and Hrh3/107144694 [HRH3] (relation type not given)
- Hrh3/107144694 [HRH3] -> Gnb5 group
- Hrh2 -> Gnas/107137583 [GNAS]
- Hrh1 -> Gna11/107148216 [GNAQ]
- Histamine is linked to Slc18a2/Slc18a1 (relation type not given)
- 4-Aminobutanoate is linked to Gabbr2/Gabbr1, Gabrr3 group (Gabrr3, Gabrr1, Gabrr2, Gabra5, Gabra2, Gabra4, Gabra6, Gabra1, Gabra3, Gabrb3, Gabrb1, Gabrb2, Gabrd, Gabre, Gabrg3, Gabrg1, Gabrg2, Gabrp, Gabrq) and Slc6a1 group (Slc6a1, Slc6a11, Slc6a13, 107155026 [SLC6A12]) (relation type not given)
- Gabbr2/Gabbr1 -> Gnb5 group
- Glycine is linked to Glra1/Glrb/Glra3 and Slc6a5/Slc6a9 (relation type not given)
- Cl- is linked to Glra1/Glrb/Glra3 (relation type not given)
- 4-Aminobutanoate is linked to Slc32a1 (relation type not given)
- ATP/ADP/UTP is linked to P2ry1 group (P2ry1, P2ry2, P2ry4, P2ry6) (relation type not given)
- P2ry1 group -> Gna11/107148216 [GNAQ]
- Acetylcholine is linked to Chrm1/Chrm3/Chrm5, Chrm2/Chrm4 and Chrna3 group (Chrna3, Chrna4, Chrnb2, Chrnb4, Chrna6, 107148489 [CHRNA7]) (relation type not given)
- Chrm2/Chrm4 -> Gnb5 group
- Chrm1/Chrm3/Chrm5 -> Gna11/107148216 [GNAQ]
- Glycine is linked to Slc32a1 (relation type not given)
- ADP/UDP-glucose is linked to P2ry13/P2ry12/P2ry14 (relation type not given)
- P2ry13/P2ry12/P2ry14 -> Gnb5 group
- ATP is linked to P2rx1 group (P2rx1, P2rx3, P2rx4, P2rx5, P2rx6) (relation type not given)
- ATP is linked to Adora1/107156096 [ADORA3] (relation type not given)
- Adora1/107156096 [ADORA3] -> Gnas/107137583 [GNAS]
- Adenosine is linked to Adora2a/Adora2b (relation type not given)
- Adora2a/Adora2b -> Gnb5 group
- Sodium cation/Calcium cation is linked to P2rx1 group (relation type not given)
- Ache is linked to Chat via Choline
- Chat is linked to Slc18a3 via Acetylcholine
- Sodium cation/Calcium cation is linked to Chrna3 group (relation type not given)
- Pomc -> Mc3r/Mc4r
- Mc3r/Mc4r -> Gnas/107137583 [GNAS]
- ATP is linked to Slc17a9 (relation type not given)
- Dopamine is linked to Drd1, Drd5, Drd2/Drd3/Drd4 and Slc6a3 (relation type not given)
- Drd1 -> 107148216 [GNAQ]
- Drd2/Drd3/Drd4 -> Gnb5 group
- Gnb5 group -| Adcy5
- Drd5 -> Gnal/Gnas/107137583 [GNAS]
- Gnal/Gnas/107137583 [GNAS] -> Adcy5
- Adcy5 is linked to Prkaca/Prkacb/107135580 [PKA] via 3',5'-Cyclic AMP
- Dopamine is linked to Slc18a2/Slc18a1 (relation type not given)
- Agrp -| Mc3r/Mc4r
- Pomc -> Ogfr group (Ogfr, Ogfrl1, Oprd1, Oprk1, Oprl1, Oprm1)
- Ogfr group -> Gnb5 group
- Pdyn -> Ogfr group
- Penk -> Ogfr group
- Tac4/Tac1 -> Tacr1
- Tacr1 -> Gna11/107148216 [GNAQ]
- Serotonin is linked to Htr2b/Htr2a/Htr2c, Htr4/Htr6/Htr7, Htr1f group (Htr1f, Htr1a, Htr1d, Htr1b, Htr1e, Htr5a, 107155712 [HTR5]), Htr3a/Htr3b/125617081 [HTR3] and Slc6a4 (relation type not given)
- Htr1f group -> Gnb5 group
- Htr4/Htr6/Htr7 -> Gnas/107137583 [GNAS]
- Htr2b/Htr2a/Htr2c -> Gna11/107148216 [GNAQ]
- Tac1 -> Tacr2
- Tacr2 -> Gna11/107148216 [GNAQ]
- Tac3 -> Tacr3
- Tacr3 -> Gna11/107148216 [GNAQ]
- Sodium cation is linked to Htr3a/Htr3b/125617081 [HTR3] (relation type not given)
- Serotonin is linked to Slc18a2/Slc18a1 (relation type not given)

Genes
- Chat (107153454): choline O-acetyltransferase isoform X1 [K00623; EC 2.3.1.6]
- Ache (107147083): acetylcholinesterase isoform X1 [K01049; EC 3.1.1.7]
- Prkca (107158309): protein kinase C alpha type [K02677; EC 2.7.11.13]
- Chrm1 (107135940): muscarinic acetylcholine receptor M1 [K04129]
- Chrm2 (107149189): muscarinic acetylcholine receptor M2 [K04130]
- Chrm3 (107150312): muscarinic acetylcholine receptor M3 [K04131]
- Chrm4 (107134589): muscarinic acetylcholine receptor M4 [K04132]
- Chrm5 (107137816): muscarinic acetylcholine receptor M5 [K04133]
- Adra1a (107153902): alpha-1A adrenergic receptor isoform X1 [K04135]
- Adra1b (107148066): adrenergic receptor alpha-1B [K04136]
- Adra1d (107144749): adrenergic receptor alpha-1D [K04137]
- Adra2a (107149966): adrenergic receptor alpha-2A [K04138]
- Adra2b (107154141): adrenergic receptor alpha-2B [K04139]
- Adra2c (107138903): adrenergic receptor alpha-2C [K04140]
- Adrb1 (107149908): adrenergic receptor beta-1 [K04141]
- Adrb2 (107142485): adrenergic receptor beta-2 [K04142]
- Drd1 (107148153): dopamine receptor D1 [K04144]
- Drd2 (107145992): dopamine receptor D2 [K04145]
- Drd3 (107136186): dopamine receptor D3 [K04146]
- Drd4 (107156915): dopamine receptor D4 [K04147]
- Hrh1 (107150081): histamine receptor H1 [K04149]
- Hrh2 (107148023): histamine receptor H2 [K04150]
- 107144694: histamine receptor H3 [K04151]
- Hrh3 (107153208): histamine receptor H3 [K04151]
- Htr1f (107136225): 5-hydroxytryptamine receptor 1 [K04153]
- Htr1a (107139369): 5-hydroxytryptamine receptor 1 [K04153]
- Htr1d (107142143): 5-hydroxytryptamine receptor 1 [K04153]
- Htr1b (107152506): 5-hydroxytryptamine receptor 1 [K04153]
- Htr1e (107152599): 5-hydroxytryptamine receptor 1 [K04153]
- Htr2b (107138783): 5-hydroxytryptamine receptor 2 [K04157]
- Htr2a (107140863): 5-hydroxytryptamine receptor 2 [K04157]
- Htr2c (107152477): 5-hydroxytryptamine receptor 2 [K04157]
- Htr4 (107135670): 5-hydroxytryptamine receptor 4 [K04160]
- 107155712: 5-hydroxytryptamine receptor 5 [K04161]
- Htr5a (107156301): 5-hydroxytryptamine receptor 5 [K04161]
- Htr6 (107141665): 5-hydroxytryptamine receptor 6 [K04162]
- Htr7 (107154405): 5-hydroxytryptamine receptor 7 [K04163]
- Mc3r (107137370): melanocortin 3 receptor [K04201]
- Mc4r (107139376): melanocortin 4 receptor [K04202]
- Oprd1 (107141649): delta-type opioid receptor [K04213]
- Oprk1 (107142386): kappa-type opioid receptor [K04214]
- Oprm1 (107156377): mu-type opioid receptor [K04215]
- Oprl1 (107135824): nociceptin receptor [K04216]
- Tacr1 (107154242): tachykinin receptor 1 [K04222]
- Tacr2 (107154769): tachykinin receptor 2 [K04223]
- Tacr3 (107141216): tachykinin receptor 3 [K04224]
- Adora1 (107140690): adenosine receptor A1 [K04265]
- Adora2a (107154648): adenosine receptor A2a [K04266]
- Adora2b (107160170): adenosine receptor A2b [K04267]
- 107156096: adenosine receptor A3 [K04268]
- P2ry2 (107135541): P2Y purinoceptor 2 [K04269]
- P2ry1 (107143289): P2Y purinoceptor 1 [K04270]
- P2ry4 (107155621): P2Y purinoceptor 4 [K04271]
- P2ry6 (107135540): P2Y purinoceptor 6 [K04272]
- P2ry12 (107143279): P2Y purinoceptor 12 [K04298]
- P2ry14 (107143278): P2Y purinoceptor 14 [K04299]
- 107135580: cAMP-dependent protein kinase catalytic subunit beta [K04345; EC 2.7.11.11]
- Prkaca (107144974): cAMP-dependent protein kinase catalytic subunit alpha [K04345; EC 2.7.11.11]
- Prkacb (107158295): cAMP-dependent protein kinase catalytic subunit beta isoform X1 [K04345; EC 2.7.11.11]
- Gng14 (107145232): putative guanine nucleotide-binding protein G(I)/G(S)/G(O) subunit gamma-14 [K04347]
- Gng12 (107146407): guanine nucleotide-binding protein G(I)/G(S)/G(O) subunit gamma-12 [K04347]
- Gnao1 (107144675): guanine nucleotide-binding protein G(o) subunit alpha [K04534]
- Gnb1 (107155582): guanine nucleotide-binding protein G(I)/G(S)/G(T) subunit beta-1 [K04536]
- Gnb2 (107147087): guanine nucleotide-binding protein G(I)/G(S)/G(T) subunit beta-2 [K04537]
- Gnb4 (107149461): guanine nucleotide-binding protein subunit beta-4 isoform X1 [K04538]
- Gnb5 (107137620): guanine nucleotide-binding protein subunit beta-5 [K04539]
- Gng3 (107135927): guanine nucleotide-binding protein G(I)/G(S)/G(O) subunit gamma-3 [K04540]
- Gng4 (107157965): guanine nucleotide-binding protein G(I)/G(S)/G(O) subunit gamma-4 [K04541]
- 107143532: guanine nucleotide-binding protein G(I)/G(S)/G(O) subunit gamma-5-like [K04542]
- Gng5 (107158288): guanine nucleotide-binding protein G(I)/G(S)/G(O) subunit gamma-5 [K04542]
- Gng7 (107157268): guanine nucleotide-binding protein G(I)/G(S)/G(O) subunit gamma-7 [K04543]
- Gng8 (107151728): guanine nucleotide-binding protein G(I)/G(S)/G(O) subunit gamma-8 [K04544]
- 107141225: guanine nucleotide-binding protein G(I)/G(S)/G(O) subunit gamma-10 [K04545]
- 107144757: guanine nucleotide-binding protein G(I)/G(S)/G(O) subunit gamma-10-like [K04545]
- 107149406: guanine nucleotide-binding protein G(I)/G(S)/G(O) subunit gamma-10-like [K04545]
- 107151942: guanine nucleotide-binding protein G(I)/G(S)/G(O) subunit gamma-10-like [K04545]
- Gng13 (107146761): guanine nucleotide-binding protein G(I)/G(S)/G(O) subunit gamma-13 [K04547]
- 107134493: guanine nucleotide-binding protein G(T) subunit gamma-T1-like [K04548]
- Gngt2 (107150476): guanine nucleotide-binding protein G(I)/G(S)/G(O) subunit gamma-T2 [K04549]
- Grm1 (107156011): metabotropic glutamate receptor 1 [K04603]
- Grm5 (107135439): metabotropic glutamate receptor 5 isoform X1 [K04604]
- Grm2 (107143428): metabotropic glutamate receptor 2 [K04605]
- Grm3 (107152647): metabotropic glutamate receptor 3 [K04606]
- Grm4 (107144063): metabotropic glutamate receptor 4 [K04607]
- Grm6 (107159768): metabotropic glutamate receptor 6 [K04608]
- Grm7 (107150047): metabotropic glutamate receptor 7 [K04609]
- Grm8 (107144512): metabotropic glutamate receptor 8 [K04610]
- Gabbr2 (107147898): gamma-aminobutyric acid type B receptor subunit 2 [K04615]
- Gabbr1 (107160859): gamma-aminobutyric acid type B receptor subunit 1 isoform X1 [K04615]
- Gnai2 (107143459): guanine nucleotide-binding protein G(i) subunit alpha-2 isoform X1 [K04630]
- Gnai1 (107144582): LOW QUALITY PROTEIN: guanine nucleotide-binding protein G(i) subunit alpha-1 [K04630]
- Gnai3 (107158616): guanine nucleotide-binding protein G(i) subunit alpha-3 [K04630]
- Gnas (107137572): neuroendocrine secretory protein 55 [K04632]
- 107137583: guanine nucleotide-binding protein G(s) subunit alpha [K04632]
- Gnal (107159455): guanine nucleotide-binding protein G(olf) subunit alpha [K04633]
- 107148216: guanine nucleotide-binding protein G(q) subunit alpha [K04634]
- Gna11 (107157430): guanine nucleotide-binding protein subunit alpha-11 [K04635]
- Chrna3 (107137909): neuronal acetylcholine receptor subunit alpha-3 [K04805]
- Chrna4 (125618932): neuronal acetylcholine receptor subunit alpha-4 [K04806]
- Chrna6 (107159631): neuronal acetylcholine receptor subunit alpha-6 isoform X1 [K04808]
- 107148489: CHRNA7-FAM7A fusion protein isoform X1 [K04809]
- Chrnb2 (107156601): neuronal acetylcholine receptor subunit beta-2 [K04813]
- Chrnb4 (107137910): neuronal acetylcholine receptor subunit beta-4 [K04815]
- Htr3a (107145987): 5-hydroxytryptamine receptor 3A isoform X2 [K04819]
- Htr3b (107145988): 5-hydroxytryptamine receptor 3B [K04819]
- 125617081: LOW QUALITY PROTEIN: 5-hydroxytryptamine receptor 3C-like [K04819]
- Slc6a1 (107150180): sodium- and chloride-dependent GABA transporter 1 isoform X2 [K05034]
- Slc6a2 (107144861): sodium-dependent noradrenaline transporter [K05035]
- Slc6a3 (107146304): sodium-dependent dopamine transporter [K05036]
- Slc6a4 (107155226): sodium-dependent serotonin transporter [K05037]
- Slc6a5 (107134277): sodium- and chloride-dependent glycine transporter 2 [K05038]
- Slc6a9 (107141848): sodium- and chloride-dependent glycine transporter 1 isoform X1 [K05038]
- Slc6a11 (107150079): LOW QUALITY PROTEIN: sodium- and chloride-dependent GABA transporter 3 [K05044]
- 107155026: sodium- and chloride-dependent betaine transporter isoform X1 [K05045]
- Slc6a13 (107155025): sodium- and chloride-dependent GABA transporter 2 isoform X1 [K05046]
- Gabra5 (107137756): gamma-aminobutyric acid receptor subunit alpha-5 isoform X1 [K05175]
- Gabra2 (107139030): gamma-aminobutyric acid receptor subunit alpha-2 isoform X1 [K05175]
- Gabra4 (107139031): gamma-aminobutyric acid receptor subunit alpha-4 [K05175]
- Gabra6 (107147973): gamma-aminobutyric acid receptor subunit alpha-6 [K05175]
- Gabra1 (107148162): gamma-aminobutyric acid receptor subunit alpha-1 [K05175]
- Gabra3 (107152509): gamma-aminobutyric acid receptor subunit alpha-3 [K05175]
- Gabrb3 (107137885): gamma-aminobutyric acid receptor subunit beta-3 [K05181]
- Gabrb1 (107139032): gamma-aminobutyric acid receptor subunit beta-1 [K05181]
- Gabrb2 (107148058): gamma-aminobutyric acid receptor subunit beta-2 isoform X1 [K05181]
- Gabrd (107155447): gamma-aminobutyric acid receptor subunit delta [K05184]
- Gabre (107152510): gamma-aminobutyric acid receptor subunit epsilon isoform X2 [K05185]
- Gabrg3 (107137886): gamma-aminobutyric acid receptor subunit gamma-3 [K05186]
- Gabrg1 (107139029): gamma-aminobutyric acid receptor subunit gamma-1 [K05186]
- Gabrg2 (107148161): gamma-aminobutyric acid receptor subunit gamma-2 isoform X1 [K05186]
- Gabrp (107148041): gamma-aminobutyric acid receptor subunit pi isoform X1 [K05189]
- Gabrr3 (107136222): gamma-aminobutyric acid receptor subunit rho-3 [K05190]
- Gabrr1 (107153748): gamma-aminobutyric acid receptor subunit rho-1 [K05190]
- Gabrr2 (107153767): gamma-aminobutyric acid receptor subunit rho-2 [K05190]
- Gabrq (107152549): gamma-aminobutyric acid receptor subunit theta [K05192]
- Glra1 (107148172): glycine receptor subunit alpha-1 isoform X1 [K05193]
- Glra3 (107142642): glycine receptor subunit alpha-3 isoform X1 [K05195]
- Glrb (107141202): glycine receptor subunit beta [K05196]
- Gria1 (107148089): glutamate receptor 1 isoform X1 [K05197]
- Gria2 (107141203): glutamate receptor 2 isoform X4 [K05198]
- Gria3 (107153037): glutamate receptor 3 [K05199]
- Gria4 (107145895): glutamate receptor 4 isoform X2 [K05200]
- Grik1 (107136117): glutamate receptor ionotropic, kainate 1 isoform X1 [K05201]
- Grik2 (107154074): glutamate receptor ionotropic, kainate 2 isoform X1 [K05202]
- Grik3 (107141509): glutamate receptor ionotropic, kainate 3 [K05203]
- Grik4 (107145760): glutamate receptor ionotropic, kainate 4 isoform X1 [K05204]
- Grik5 (107151406): LOW QUALITY PROTEIN: glutamate receptor ionotropic, kainate 5 [K05205]
- Grin1 (107159190): glutamate receptor ionotropic, NMDA 1 isoform X1 [K05208]
- Grin2a (107146628): glutamate receptor ionotropic, NMDA 2A [K05209]
- Grin2b (107152685): glutamate receptor ionotropic, NMDA 2B [K05210]
- Grin2c (107157872): glutamate receptor ionotropic, NMDA 2C [K05211]
- Grin2d (107151575): glutamate receptor ionotropic, NMDA 2D [K05212]
- 125610679: glutamate receptor ionotropic, NMDA 3A [K05213]
- Grin3b (107157402): glutamate receptor ionotropic, NMDA 3B [K05214]
- P2rx1 (107159362): P2X purinoceptor 1 isoform X3 [K05215]
- P2rx3 (107135377): P2X purinoceptor 3 [K05217]
- P2rx4 (107156422): P2X purinoceptor 4 [K05218]
- P2rx5 (107159363): P2X purinoceptor 5 isoform X1 [K05219]
- P2rx6 (107154693): P2X purinoceptor 6 [K05221]
- Pomc (107137144): LOW QUALITY PROTEIN: pro-opiomelanocortin [K05228]
- Agrp (107151097): agouti-related protein [K05231]
- Tac1 (107144462): tachykinin 1 [K05239]
- Tac3 (107139828): tachykinin 3 [K05240]
- Tac4 (107150667): tachykinin 4 [K05241]
- Slc1a1 (107148247): excitatory amino acid transporter 3 isoform X1 [K05612]
- Slc1a2 (107135755): excitatory amino acid transporter 2 isoform X3 [K05613]
- Slc1a3 (107151115): excitatory amino acid transporter 1 [K05614]
- Slc1a6 (107145584): excitatory amino acid transporter 4 isoform X1 [K05617]
- Slc1a7 (107141752): excitatory amino acid transporter 5 isoform X1 [K05618]
- Drd5 (107139130): dopamine receptor D5 [K05840]
- Plcb3 (107135966): 1-phosphatidylinositol 4,5-bisphosphate phosphodiesterase beta-3 isoform X1 [K05858; EC 3.1.4.11]
- Plcb2 (107138232): 1-phosphatidylinositol 4,5-bisphosphate phosphodiesterase beta-2 isoform X1 [K05858; EC 3.1.4.11]
- Plcb1 (107145453): 1-phosphatidylinositol 4,5-bisphosphate phosphodiesterase beta-1 [K05858; EC 3.1.4.11]
- 107145524: 1-phosphatidylinositol 4,5-bisphosphate phosphodiesterase beta-4 isoform X3 [K05858; EC 3.1.4.11]
- Gnb3 (107154943): guanine nucleotide-binding protein G(I)/G(S)/G(T) subunit beta-3 isoform X1 [K07825]
- Gng2 (107143498): guanine nucleotide-binding protein G(I)/G(S)/G(O) subunit gamma-2 [K07826]
- Adcy1 (107146235): adenylate cyclase type 1 [K08041; EC 4.6.1.1]
- Adcy2 (107146314): adenylate cyclase type 2 [K08042; EC 4.6.1.1]
- Adcy3 (107137043): adenylate cyclase type 3 isoform X1 [K08043; EC 4.6.1.1]
- Adcy4 (107147463): adenylate cyclase type 4 isoform X1 [K08044; EC 4.6.1.1]
- Adcy5 (107143106): adenylate cyclase type 5 [K08045; EC 4.6.1.1]
- Adcy6 (107148587): adenylate cyclase type 6 isoform X2 [K08046; EC 4.6.1.1]
- Adcy7 (107144878): adenylate cyclase type 7 isoform X1 [K08047; EC 4.6.1.1]
- Adcy8 (107143016): adenylate cyclase type 8 isoform X1 [K08048; EC 4.6.1.1]
- Adcy9 (107146665): adenylate cyclase type 9 [K08049; EC 4.6.1.1]
- Slc18a2 (107152812): synaptic vesicular amine transporter [K08155]
- Slc18a1 (107153853): chromaffin granule amine transporter isoform X1 [K08155]
- P2ry13 (107143280): P2Y purinoceptor 13 [K08388]
- Slc17a6 (107134294): vesicular glutamate transporter 2 [K12302]
- Slc17a8 (107139682): vesicular glutamate transporter 3 [K12302]
- Slc17a7 (107151562): vesicular glutamate transporter 1 [K12302]
- Slc17a9 (107136271): solute carrier family 17 member 9 isoform X3 [K12303]
- Slc5a7 (107154045): high affinity choline transporter 1 [K14387]
- Slc18a3 (107153455): vesicular acetylcholine transporter [K14636]
- Slc32a1 (107157886): vesicular inhibitory amino acid transporter [K15015]
- Pdyn (107159414): proenkephalin-B [K15840]
- Penk (107142403): proenkephalin-A [K18832]
- Prkcb (107146552): protein kinase C beta type isoform X1 [K19662; EC 2.7.11.13]
- Prkcg (107158898): protein kinase C gamma type [K19663; EC 2.7.11.13]
- Ogfr (107136342): opioid growth factor receptor [K27951]
- Ogfrl1 (107144034): opioid growth factor receptor [K27951]
